Organism: Pisolithus tinctorius Marx 270. Proteins placed by automatic annotation (unreviewed entries).

Member: glutamate synthase (NADH) (EC 1.4.1.14). Genes: M404DRAFT_992761 (A0A0C3PV80)
  2 L-glutamate + NAD(+) = L-glutamine + 2-oxoglutarate + NADH + H(+) [RHEA:13753]

Pathway: nitrogen metabolism (energy metabolism) in Pisolithus tinctorius Marx 270.
